# Fatty acid biosynthesis - Eriocheir sinensis (Chinese mitten crab)
KEGG pathway esn00061
Organism: Eriocheir sinensis (Chinese mitten crab) (Eukaryotes > Animals > other Arthropods > Crustaceans)
Genes are placed on KEGG's reference pathway by orthology. The organism may not use every step.
Class: Metabolism > Lipid metabolism

Fatty acid biosynthesis, elongation (module M00083, complete in this genome):
(1) Acetyl-[acyl-carrier protein] + Malonyl-[acyl-carrier protein] => Acetoacetyl-[acp]. Acetyl-[acyl-carrier protein] + Malonyl-[acyl-carrier protein] <=> Acetoacetyl-[acp] + CO2 + Acyl-carrier protein (R04355, EC 2.3.1.179, 2.3.1.85). Catalysed by fatty acid synthase, animal type: 126996137; 3-oxoacyl-[acyl-carrier-protein] synthase II: 127005047.
(2) Acetoacetyl-[acp] <=> (3R)-3-Hydroxybutanoyl-[acyl-carrier protein]. (3R)-3-Hydroxybutanoyl-[acyl-carrier protein] + NADP+ <=> Acetoacetyl-[acp] + NADPH + H+ (R04533, EC 2.3.1.85). Catalysed by fatty acid synthase, animal type: 126996137.
(3) (3R)-3-Hydroxybutanoyl-[acyl-carrier protein] <=> But-2-enoyl-[acyl-carrier protein]. (3R)-3-Hydroxybutanoyl-[acyl-carrier protein] <=> But-2-enoyl-[acyl-carrier protein] + H2O (R04428, EC 2.3.1.85). Catalysed by fatty acid synthase, animal type: 126996137.
(4) But-2-enoyl-[acyl-carrier protein] <=> Butyryl-[acp]. Butyryl-[acp] + NADP+ <=> But-2-enoyl-[acyl-carrier protein] + NADPH + H+ (R04430, EC 2.3.1.85, 1.3.1.-). Catalysed by fatty acid synthase, animal type: 126996137; mitochondrial enoyl-[acyl-carrier protein] reductase / trans-2-enoyl-CoA reductase: 127003369.
(5) Butyryl-[acp] + Malonyl-[acyl-carrier protein] => 3-Oxohexanoyl-[acp]. Butyryl-[acp] + Malonyl-[acyl-carrier protein] <=> 3-Oxohexanoyl-[acp] + CO2 + Acyl-carrier protein (R04952, EC 2.3.1.179, 2.3.1.85). Catalysed by fatty acid synthase, animal type: 126996137; 3-oxoacyl-[acyl-carrier-protein] synthase II: 127005047.
(6) 3-Oxohexanoyl-[acp] <=> (3R)-3-Hydroxyhexanoyl-[acyl-carrier protein]. (3R)-3-Hydroxyhexanoyl-[acyl-carrier protein] + NADP+ <=> 3-Oxohexanoyl-[acp] + NADPH + H+ (R04953, EC 2.3.1.85). Catalysed by fatty acid synthase, animal type: 126996137.
(7) (3R)-3-Hydroxyhexanoyl-[acyl-carrier protein] <=> trans-Hex-2-enoyl-[acp]. (3R)-3-Hydroxyhexanoyl-[acyl-carrier protein] <=> trans-Hex-2-enoyl-[acp] + H2O (R04954, EC 2.3.1.85). Catalysed by fatty acid synthase, animal type: 126996137.
(8) trans-Hex-2-enoyl-[acp] <=> Hexanoyl-[acp]. Hexanoyl-[acp] + NADP+ <=> trans-Hex-2-enoyl-[acp] + NADPH + H+ (R04956, EC 2.3.1.85, 1.3.1.-). Catalysed by fatty acid synthase, animal type: 126996137; mitochondrial enoyl-[acyl-carrier protein] reductase / trans-2-enoyl-CoA reductase: 127003369.
(9) Hexanoyl-[acp] + Malonyl-[acyl-carrier protein] => 3-Oxooctanoyl-[acp]. Hexanoyl-[acp] + Malonyl-[acyl-carrier protein] <=> 3-Oxooctanoyl-[acp] + CO2 + Acyl-carrier protein (R04957, EC 2.3.1.179, 2.3.1.85). Catalysed by fatty acid synthase, animal type: 126996137; 3-oxoacyl-[acyl-carrier-protein] synthase II: 127005047.
(10) 3-Oxooctanoyl-[acp] <=> (3R)-3-Hydroxyoctanoyl-[acyl-carrier protein]. (3R)-3-Hydroxyoctanoyl-[acyl-carrier protein] + NADP+ <=> 3-Oxooctanoyl-[acp] + NADPH + H+ (R04536, EC 2.3.1.85). Catalysed by fatty acid synthase, animal type: 126996137.
(11) (3R)-3-Hydroxyoctanoyl-[acyl-carrier protein] <=> trans-Oct-2-enoyl-[acp]. (3R)-3-Hydroxyoctanoyl-[acyl-carrier protein] <=> trans-Oct-2-enoyl-[acp] + H2O (R04537, EC 2.3.1.85). Catalysed by fatty acid synthase, animal type: 126996137.
(12) trans-Oct-2-enoyl-[acp] <=> Octanoyl-[acp]. Octanoyl-[acp] + NADP+ <=> trans-Oct-2-enoyl-[acp] + NADPH + H+ (R04959, EC 2.3.1.85, 1.3.1.-). Catalysed by fatty acid synthase, animal type: 126996137; mitochondrial enoyl-[acyl-carrier protein] reductase / trans-2-enoyl-CoA reductase: 127003369.
(13) Octanoyl-[acp] + Malonyl-[acyl-carrier protein] => 3-Oxodecanoyl-[acp]. Octanoyl-[acp] + Malonyl-[acyl-carrier protein] <=> 3-Oxodecanoyl-[acp] + CO2 + Acyl-carrier protein (R04960, EC 2.3.1.179, 2.3.1.85). Catalysed by fatty acid synthase, animal type: 126996137; 3-oxoacyl-[acyl-carrier-protein] synthase II: 127005047.
(14) 3-Oxodecanoyl-[acp] <=> (3R)-3-Hydroxydecanoyl-[acyl-carrier protein]. (3R)-3-Hydroxydecanoyl-[acyl-carrier protein] + NADP+ <=> 3-Oxodecanoyl-[acp] + NADPH (R04534, EC 2.3.1.85). Catalysed by fatty acid synthase, animal type: 126996137.
(15) (3R)-3-Hydroxydecanoyl-[acyl-carrier protein] <=> trans-Dec-2-enoyl-[acp]. (3R)-3-Hydroxydecanoyl-[acyl-carrier protein] <=> trans-Dec-2-enoyl-[acp] + H2O (R04535, EC 2.3.1.85). Catalysed by fatty acid synthase, animal type: 126996137.
(16) trans-Dec-2-enoyl-[acp] <=> Decanoyl-[acp]. Decanoyl-[acp] + NADP+ <=> trans-Dec-2-enoyl-[acp] + NADPH + H+ (R04962, EC 2.3.1.85, 1.3.1.-). Catalysed by fatty acid synthase, animal type: 126996137; mitochondrial enoyl-[acyl-carrier protein] reductase / trans-2-enoyl-CoA reductase: 127003369.
(17) Decanoyl-[acp] + Malonyl-[acyl-carrier protein] => 3-Oxododecanoyl-[acp]. Decanoyl-[acp] + Malonyl-[acyl-carrier protein] <=> 3-Oxododecanoyl-[acp] + CO2 + Acyl-carrier protein (R04963, EC 2.3.1.179, 2.3.1.85). Catalysed by fatty acid synthase, animal type: 126996137; 3-oxoacyl-[acyl-carrier-protein] synthase II: 127005047.
(18) 3-Oxododecanoyl-[acp] <=> (3R)-3-Hydroxydodecanoyl-[acyl-carrier protein]. (3R)-3-Hydroxydodecanoyl-[acyl-carrier protein] + NADP+ <=> 3-Oxododecanoyl-[acp] + NADPH + H+ (R04964, EC 2.3.1.85). Catalysed by fatty acid synthase, animal type: 126996137.
(19) (3R)-3-Hydroxydodecanoyl-[acyl-carrier protein] <=> trans-Dodec-2-enoyl-[acp]. (3R)-3-Hydroxydodecanoyl-[acyl-carrier protein] <=> trans-Dodec-2-enoyl-[acp] + H2O (R04965, EC 2.3.1.85). Catalysed by fatty acid synthase, animal type: 126996137.
(20) trans-Dodec-2-enoyl-[acp] <=> Dodecanoyl-[acyl-carrier protein]. Dodecanoyl-[acyl-carrier protein] + NADP+ <=> trans-Dodec-2-enoyl-[acp] + NADPH + H+ (R04725, EC 2.3.1.85, 1.3.1.-). Catalysed by fatty acid synthase, animal type: 126996137; mitochondrial enoyl-[acyl-carrier protein] reductase / trans-2-enoyl-CoA reductase: 127003369.
(21) Dodecanoyl-[acyl-carrier protein] + Malonyl-[acyl-carrier protein] => 3-Oxotetradecanoyl-[acp]. Dodecanoyl-[acyl-carrier protein] + Malonyl-[acyl-carrier protein] <=> 3-Oxotetradecanoyl-[acp] + CO2 + Acyl-carrier protein (R04726, EC 2.3.1.179, 2.3.1.85). Catalysed by fatty acid synthase, animal type: 126996137; 3-oxoacyl-[acyl-carrier-protein] synthase II: 127005047.
(22) 3-Oxotetradecanoyl-[acp] <=> (3R)-3-Hydroxytetradecanoyl-[acyl-carrier protein]. (3R)-3-Hydroxytetradecanoyl-[acyl-carrier protein] + NADP+ <=> 3-Oxotetradecanoyl-[acp] + NADPH + H+ (R04566, EC 2.3.1.85). Catalysed by fatty acid synthase, animal type: 126996137.
(23) (3R)-3-Hydroxytetradecanoyl-[acyl-carrier protein] <=> trans-Tetradec-2-enoyl-[acp]. (3R)-3-Hydroxytetradecanoyl-[acyl-carrier protein] <=> trans-Tetradec-2-enoyl-[acp] + H2O (R04568, EC 2.3.1.85). Catalysed by fatty acid synthase, animal type: 126996137.
(24) trans-Tetradec-2-enoyl-[acp] <=> Tetradecanoyl-[acp]. Tetradecanoyl-[acp] + NADP+ <=> trans-Tetradec-2-enoyl-[acp] + NADPH + H+ (R04967, EC 2.3.1.85, 1.3.1.-). Catalysed by fatty acid synthase, animal type: 126996137; mitochondrial enoyl-[acyl-carrier protein] reductase / trans-2-enoyl-CoA reductase: 127003369.
(25) Tetradecanoyl-[acp] + Malonyl-[acyl-carrier protein] => 3-Oxohexadecanoyl-[acp]. Tetradecanoyl-[acp] + Malonyl-[acyl-carrier protein] <=> 3-Oxohexadecanoyl-[acp] + CO2 + Acyl-carrier protein (R04968, EC 2.3.1.179, 2.3.1.85). Catalysed by fatty acid synthase, animal type: 126996137; 3-oxoacyl-[acyl-carrier-protein] synthase II: 127005047.
(26) 3-Oxohexadecanoyl-[acp] <=> (3R)-3-Hydroxypalmitoyl-[acyl-carrier protein]. (3R)-3-Hydroxypalmitoyl-[acyl-carrier protein] + NADP+ <=> 3-Oxohexadecanoyl-[acp] + NADPH + H+ (R04543, EC 2.3.1.85). Catalysed by fatty acid synthase, animal type: 126996137.
(27) (3R)-3-Hydroxypalmitoyl-[acyl-carrier protein] <=> trans-Hexadec-2-enoyl-[acp]. (3R)-3-Hydroxypalmitoyl-[acyl-carrier protein] <=> trans-Hexadec-2-enoyl-[acp] + H2O (R04544, EC 2.3.1.85). Catalysed by fatty acid synthase, animal type: 126996137.
(28) trans-Hexadec-2-enoyl-[acp] <=> Hexadecanoyl-[acp]. Hexadecanoyl-[acp] + NADP+ <=> trans-Hexadec-2-enoyl-[acp] + NADPH + H+ (R04970, EC 2.3.1.85, 1.3.1.-). Catalysed by fatty acid synthase, animal type: 126996137; mitochondrial enoyl-[acyl-carrier protein] reductase / trans-2-enoyl-CoA reductase: 127003369.

Fatty acid biosynthesis, initiation (module M00082, complete in this genome):
(1) Acetyl-CoA <=> Malonyl-CoA. ATP + Acetyl-CoA + HCO3- <=> ADP + Orthophosphate + Malonyl-CoA (R00742, EC 6.4.1.2). Catalysed by acetyl-CoA carboxylase / biotin carboxylase 1: ACC (126993053).
(2) Malonyl-CoA => Malonyl-[acyl-carrier protein]. Malonyl-CoA + Acyl-carrier protein <=> CoA + Malonyl-[acyl-carrier protein] (R01626, EC 2.3.1.39, 2.3.1.85). Catalysed by [acyl-carrier-protein] S-malonyltransferase: beg (127003572); fatty acid synthase, animal type: 126996137.
(3) From the substrate of step 1: Acetyl-CoA => Acetyl-[acyl-carrier protein]. Acetyl-CoA + Acyl-carrier protein <=> CoA + Acetyl-[acyl-carrier protein] (R01624, EC 2.3.1.85). Catalysed by fatty acid synthase, animal type: 126996137.
(4) Acetyl-[acyl-carrier protein] + Malonyl-[acyl-carrier protein] => Acetoacetyl-[acp]. Reaction R04355 (126996137, 127005047), as in step 1 of module M00083.

Further reactions:
Hexadecanoic acid => Palmitoyl-CoA. ATP + Hexadecanoic acid + CoA <=> AMP + Palmitoyl-CoA + Diphosphate (R01280, EC 6.2.1.3). Catalysed by long-chain-fatty-acid---CoA ligase: 126986901, 127003660, Acsl (127007862), 127008629; long-chain-fatty-acid---CoA ligase: 127000583, 127001430, 127001529.
Acyl-[acyl-carrier protein] + Malonyl-[acyl-carrier protein] => 3-Oxoacyl-[acyl-carrier protein]. Acyl-[acyl-carrier protein] + Malonyl-[acyl-carrier protein] <=> 3-Oxoacyl-[acyl-carrier protein] + CO2 + Acyl-carrier protein (R02768, EC 2.3.1.179). Catalysed by 3-oxoacyl-[acyl-carrier-protein] synthase II: 127005047.
trans-2,3-Dehydroacyl-[acyl-carrier protein] <=> Acyl-[acyl-carrier protein]. Acyl-[acyl-carrier protein] + NADP+ <=> trans-2,3-Dehydroacyl-[acyl-carrier protein] + NADPH + H+ (R01404, EC 1.3.1.-). Catalysed by fatty acid synthase, animal type: 126996137; mitochondrial enoyl-[acyl-carrier protein] reductase / trans-2-enoyl-CoA reductase: 127003369.
Hexadecanoyl-[acp] + Malonyl-[acyl-carrier protein] => 3-Oxostearoyl-[acp]. Hexadecanoyl-[acp] + Malonyl-[acyl-carrier protein] <=> 3-Oxostearoyl-[acp] + Acyl-carrier protein + CO2 (R07762, EC 2.3.1.179). Catalysed by 3-oxoacyl-[acyl-carrier-protein] synthase II: 127005047.
Tetradecanoyl-[acp] => Tetradecanoic acid. Tetradecanoyl-[acp] + H2O <=> Acyl-carrier protein + Tetradecanoic acid (R08159, EC 3.1.2.14). Catalysed by fatty acid synthase, animal type: 126996137.
Hexadecanoyl-[acp] => Hexadecanoic acid. Hexadecanoyl-[acp] + H2O <=> Acyl-carrier protein + Hexadecanoic acid (R01706, EC 2.3.1.85). Catalysed by fatty acid synthase, animal type: 126996137.
Malonyl-CoA + Acetyl-CoA => Long-chain fatty acid. Acetyl-CoA + n Malonyl-CoA + 2n NADPH + 2n H+ <=> Long-chain fatty acid + n CO2 + 2n NADP+ + (n+1) CoA + n H2O (R05188, EC 2.3.1.85). Catalysed by fatty acid synthase, animal type: 126996137.
Long-chain fatty acid => Long-chain acyl-CoA. ATP + Long-chain fatty acid + CoA <=> AMP + Diphosphate + Long-chain acyl-CoA (R00390, EC 6.2.1.3). Catalysed by long-chain-fatty-acid---CoA ligase: 126986901, 127003660, Acsl, 127008629; long-chain-fatty-acid---CoA ligase: 127000583, 127001430, 127001529.
Malonate => Malonyl-CoA. ATP + Malonate + CoA <=> AMP + Diphosphate + Malonyl-CoA (R12300, EC 6.2.1.76, 6.2.1.-). Catalysed by malonyl-CoA/methylmalonyl-CoA synthetase: Acsf3 (127007043).

Other genes on the map:
ND-ACP (126981506): acyl carrier protein, mitochondrial-like [K03955]
126986611: (3R)-3-hydroxyacyl-CoA dehydrogenase-like [K13370; EC 1.1.1.62, 1.1.1.239]
126986612: (3R)-3-hydroxyacyl-CoA dehydrogenase-like [K13370; EC 1.1.1.62, 1.1.1.239]
126986613: estradiol 17-beta-dehydrogenase 8-like [K13370; EC 1.1.1.62, 1.1.1.239]
127006659: estradiol 17-beta-dehydrogenase 8-like [K13370; EC 1.1.1.62, 1.1.1.239]

Modules complete in this genome:
beta-Oxidation, acyl-CoA synthesis (M00086)
Fatty acid biosynthesis, initiation (M00082)
Fatty acid biosynthesis, elongation (M00083)
